A KEGG organism pathway
Organism: Bipolaris sorokiniana (Eukaryotes > Fungi > Ascomycetes > Dothideomycetes)
Genes are placed on KEGG's reference pathway by orthology. The organism may not use every step.

Genes:
COCSADRAFT_186482: hypothetical protein [K10413]
COCSADRAFT_37764: hypothetical protein [K10415]
COCSADRAFT_113603: hypothetical protein [K10416]
COCSADRAFT_40722: hypothetical protein [K10418]
COCSADRAFT_166213: hypothetical protein [K10419]
COCSADRAFT_40596: hypothetical protein [K10420]
COCSADRAFT_244497: hypothetical protein [K10426]
COCSADRAFT_165133: hypothetical protein [K10427]
COCSADRAFT_79289: hypothetical protein [K10428]
COCSADRAFT_217061: hypothetical protein [K16575]
COCSADRAFT_37081: hypothetical protein [K10364]
COCSADRAFT_33879: hypothetical protein [K10365]
COCSADRAFT_37855: hypothetical protein [K07374]
COCSADRAFT_41061: hypothetical protein [K07374]
COCSADRAFT_170285: hypothetical protein [K07375]
COCSADRAFT_148075: hypothetical protein [K07375]
COCSADRAFT_176111: hypothetical protein [K10389]
COCSADRAFT_108662: hypothetical protein [K10396; EC 5.6.1.3]
COCSADRAFT_187865: hypothetical protein [K10392]
COCSADRAFT_95245: hypothetical protein [K11498]
COCSADRAFT_155594: hypothetical protein [K10401]
COCSADRAFT_144463: hypothetical protein [K10405; EC 5.6.1.4]
COCSADRAFT_157392: hypothetical protein [K10356]
COCSADRAFT_136955: hypothetical protein [K10357]
COCSADRAFT_41031: hypothetical protein [K10355]
COCSADRAFT_38772: hypothetical protein [K17945]

This pathway is Motor proteins - Bipolaris sorokiniana.
KEGG pathway bsc04814
Class: Cellular Processes > Cell motility
